Organism: Georhizobium profundi. Proteins placed by automatic annotation (unreviewed entries).

Member: acyl phosphate:glycerol-3-phosphate acyltransferase (EC 2.3.1.275). Genes: plsY (D5400_14420, A0A3S9B5X3)
  an acyl phosphate + sn-glycerol 3-phosphate = a 1-acyl-sn-glycero-3-phosphate + phosphate [RHEA:34075]
Member: phosphate acyltransferase (EC 2.3.1.274). Genes: plsX (D5400_14955, A0A3Q8XRD0)
  a fatty acyl-[ACP] + phosphate = an acyl phosphate + holo-[ACP] [RHEA:42292]

Pathway: phospholipid metabolism (lipid metabolism) in Georhizobium profundi.
